A KEGG organism pathway
Organism: Citrobacter enshiensis (Prokaryotes > Bacteria > Enterobacteria > Citrobacter)
Derived from the reference map by orthology, which does not show that the pathway is active here.

Reaction sequence 1
Step 1: D-Galactose <=> alpha-D-Galactose (R10619, EC 5.1.3.3). Catalysed by aldose 1-epimerase: galM (P2W74_15785), P2W74_22590.
Step 2: alpha-D-Galactose => alpha-D-Galactose 1-phosphate. ATP + alpha-D-Galactose <=> ADP + alpha-D-Galactose 1-phosphate (R01092, EC 2.7.1.6). Catalysed by galactokinase: galK (P2W74_15780).
Step 3: alpha-D-Galactose 1-phosphate + UDP-glucose <=> UDP-alpha-D-galactose + D-Glucose 1-phosphate. UDP-glucose + alpha-D-Galactose 1-phosphate <=> D-Glucose 1-phosphate + UDP-alpha-D-galactose (R00955, EC 2.7.7.12). Catalysed by UDPglucose--hexose-1-phosphate uridylyltransferase: galT (P2W74_15775).
Step 4: UDP-alpha-D-galactose <=> UDP-glucose. UDP-glucose <=> UDP-alpha-D-galactose (R00291, EC 5.1.3.2). Catalysed by UDP-glucose 4-epimerase: galE (P2W74_15770).

Further reactions
* D-Tagatose 6-phosphate <=> D-Tagatose 1,6-bisphosphate. D-Tagatose 6-phosphate + ATP <=> D-Tagatose 1,6-bisphosphate + ADP (R03236, EC 2.7.1.11). Catalysed by 6-phosphofructokinase 1: pfkA (P2W74_22200), P2W74_22515; 6-phosphofructokinase 2: pfkB (P2W74_13195).
* D-Tagatose 1,6-bisphosphate <=> Glycerone phosphate + D-Glyceraldehyde 3-phosphate (R01069, EC 4.1.2.40). Catalysed by tagatose 1,6-diphosphate aldolase GatY/KbaY: kbaY (P2W74_02690); D-tagatose-1,6-bisphosphate aldolase subunit GatZ/KbaZ: kbaZ (P2W74_02705).
* D-Tagatose 6-phosphate <=> D-Tagatose 1,6-bisphosphate. CTP + D-Tagatose 6-phosphate <=> CDP + D-Tagatose 1,6-bisphosphate (R03237, EC 2.7.1.11). Catalysed by 6-phosphofructokinase 1: pfkA, P2W74_22515; 6-phosphofructokinase 2: pfkB.
* D-Tagatose 6-phosphate <=> D-Tagatose 1,6-bisphosphate. UTP + D-Tagatose 6-phosphate <=> UDP + D-Tagatose 1,6-bisphosphate (R03238, EC 2.7.1.11). Catalysed by 6-phosphofructokinase 1: pfkA, P2W74_22515; 6-phosphofructokinase 2: pfkB.
* D-Tagatose 6-phosphate <=> D-Tagatose 1,6-bisphosphate. ITP + D-Tagatose 6-phosphate <=> IDP + D-Tagatose 1,6-bisphosphate (R03239, EC 2.7.1.11). Catalysed by 6-phosphofructokinase 1: pfkA, P2W74_22515; 6-phosphofructokinase 2: pfkB.
* D-Galactose <=> D-Tagatose (R13545, EC 5.3.1.4). Catalysed by L-arabinose isomerase: araA (P2W74_19225).
* Lactose => alpha-D-Glucose + D-Galactose. Lactose + H2O <=> alpha-D-Glucose + D-Galactose (R01678, EC 3.2.1.23). Catalysed by beta-galactosidase: P2W74_17840; evolved beta-galactosidase subunit alpha: ebgA (P2W74_02925); evolved beta-galactosidase subunit beta: P2W74_02920.
* alpha-D-Glucose <=> alpha-D-Glucose 6-phosphate. ATP + alpha-D-Glucose <=> ADP + alpha-D-Glucose 6-phosphate (R01786, EC 2.7.1.2). Catalysed by glucokinase: glk (P2W74_06995); glucokinase: P2W74_08215.
* Galactan => D-Galactose. Galactan + H2O <=> D-Galactose + Galactan (R01105, EC 3.2.1.23). Catalysed by beta-galactosidase: P2W74_17840; beta-galactosidase: P2W74_00215.
* alpha-D-Galactosyl-(1->3)-1D-myo-inositol <=> D-Galactose + myo-Inositol. alpha-D-Galactosyl-(1->3)-1D-myo-inositol + H2O <=> myo-Inositol + D-Galactose (R01194, EC 3.2.1.22). Catalysed by alpha-galactosidase: P2W74_06140, P2W74_18930.
* Raffinose => Sucrose. Raffinose + H2O <=> D-Galactose + Sucrose (R01103, EC 3.2.1.22). Catalysed by alpha-galactosidase: P2W74_06140, P2W74_18930.
* Sucrose => D-Glucose + D-Fructose. Sucrose + H2O <=> D-Fructose + D-Glucose (R00801, EC 3.2.1.20). Catalysed by alpha-glucosidase: P2W74_15460, malZ (P2W74_17535).
* Melibiose => D-Galactose + D-Glucose. Melibiose + H2O <=> D-Galactose + D-Glucose (R01101, EC 3.2.1.22). Catalysed by alpha-galactosidase: P2W74_06140, P2W74_18930.
* Stachyose => D-Galactose + Raffinose. Stachyose + H2O <=> Raffinose + D-Galactose (R03634, EC 3.2.1.22). Catalysed by alpha-galactosidase: P2W74_06140, P2W74_18930.
* D-Gal alpha 1->6D-Gal alpha 1->6D-Glucose => Melibiose + D-Galactose. D-Gal alpha 1->6D-Gal alpha 1->6D-Glucose + H2O <=> D-Galactose + Melibiose (R05549, EC 3.2.1.22). Catalysed by alpha-galactosidase: P2W74_06140, P2W74_18930.
* D-Glucose 1-phosphate <=> UDP-glucose. UTP + D-Glucose 1-phosphate <=> Diphosphate + UDP-glucose (R00289, EC 2.7.7.9). Catalysed by UTP--glucose-1-phosphate uridylyltransferase: galF (P2W74_08455), galU (P2W74_10625).
* D-Glucose 1-phosphate <=> alpha-D-Glucose 6-phosphate (R00959, EC 5.4.2.2). Catalysed by phosphoglucomutase: pgm (P2W74_16115).
* 3-beta-D-Galactosyl-sn-glycerol <=> Glycerol + D-Galactose. 3-beta-D-Galactosyl-sn-glycerol + H2O <=> D-Galactose + Glycerol (R01104, EC 3.2.1.22). Catalysed by alpha-galactosidase: P2W74_06140, P2W74_18930.
* Epimelibiose <=> D-Mannose + D-Galactose. Epimelibiose + H2O <=> D-Mannose + D-Galactose (R01329, EC 3.2.1.22). Catalysed by alpha-galactosidase: P2W74_06140, P2W74_18930.
* Melibiitol <=> D-Sorbitol + D-Galactose. Melibiitol + H2O <=> D-Sorbitol + D-Galactose (R02926, EC 3.2.1.22). Catalysed by alpha-galactosidase: P2W74_06140, P2W74_18930.
* N-Acetyl-D-galactosamine => N-Acetyl-D-galactosamine 6-phosphate. N-Acetyl-D-galactosamine + Protein N(pi)-phospho-L-histidine <=> N-Acetyl-D-galactosamine 6-phosphate + Protein histidine (R08366, EC 2.7.1.-). Catalysed by N-acetylgalactosamine PTS system EIIA component: agaF (P2W74_02685), P2W74_02735; N-acetylgalactosamine PTS system EIIB component: P2W74_02750; N-acetylgalactosamine PTS system EIIC component: P2W74_02745; N-acetylgalactosamine PTS system EIID component: P2W74_02740.
* N-Acetyl-D-galactosamine 6-phosphate => D-Galactosamine 6-phosphate. N-Acetyl-D-galactosamine 6-phosphate + H2O <=> D-Galactosamine 6-phosphate + Acetate (R05168, EC 3.5.1.-). Catalysed by N-acetylgalactosamine-6-phosphate deacetylase: nagA (P2W74_02700).
* D-Galactosamine 6-phosphate => D-Tagatose 6-phosphate. D-Galactosamine 6-phosphate + H2O <=> D-Tagatose 6-phosphate + Ammonia (R08365, EC 3.5.99.-). Catalysed by D-galactosamine 6-phosphate deaminase/isomerase: P2W74_02695.
* D-Galactosamine => D-Galactosamine 6-phosphate. D-Galactosamine + Protein N(pi)-phospho-L-histidine <=> D-Galactosamine 6-phosphate + Protein histidine (R08367, EC 2.7.1.-). Catalysed by N-acetylgalactosamine PTS system EIIA component: agaF, P2W74_02735.

The pathway described above: Galactose metabolism - Citrobacter enshiensis
KEGG pathway cens00052
Class: Metabolism > Carbohydrate metabolism

Modules complete in this genome
* Galactose degradation, Leloir pathway, galactose => alpha-D-glucose-1P (M00632)
* UDP-Gal biosynthesis, Gal => UDP-Gal (M00554)
